Protein biosynthesis > organelle machinery > plastidial ribosome > large ribosomal subunit proteome > component psRPL28
Calamus simplicifolius, MapMan bin assignment (PLAZA 5.0)

Identifier: 17.7.2.1.24
Parent bin: Protein biosynthesis > organelle machinery > plastidial ribosome > large ribosomal subunit proteome

Genes assigned to this bin (1):
- CALSI_Maker00023282
